Organism: Plasmodium chabaudi chabaudi. Proteins placed by automatic annotation (unreviewed entries).

Sub-pathway: selenocysteinyl-tRNA(Sec) from L-seryl-tRNA(Sec) (archaeal/eukaryal route)
Step 2 of 2: O-phospho-L-seryl-tRNA(Sec):L-selenocysteinyl-tRNA synthase (EC 2.9.1.2). Genes: PCHAS_0605600 (A0A4V0K4W3)
  O-phospho-L-seryl-tRNA(Sec) + selenophosphate + H2O = L-selenocysteinyl-tRNA(Sec) + 2 phosphate [RHEA:25041]

Pathway: selenocysteinyl-tRNA(Sec) biosynthesis (aminoacyl-trna biosynthesis) in Plasmodium chabaudi chabaudi.
